One subsystem of EMBL GEMs Photobacterium halotolerans DSM 18316, a genome-scale metabolic model of Photobacterium halotolerans DSM 18316: 57 reactions and 35 genes.
The model file names no subsystems; reactions are grouped by the subsystem or pathway that their identifiers have in BiGG, VMH, KEGG or MetaCyc, so a group may be only a fragment of its pathway.

1. Acyl-CoA dehydrogenase (butanoyl-CoA), EC 1.3.99.3
   Butanoyl-CoA + FAD <=> Crotonoyl-CoA + FADH2  (cytosol)
   Genes: WP_027250839.1 or WP_027251388.1 or WP_027251752.1 or WP_027253343.1 or WP_027253778.1

2. 3-hydroxyacyl-CoA dehydratase (3-hydroxybutanoyl-CoA), EC 4.2.1.55
   (S)-3-Hydroxybutanoyl-CoA <=> Crotonoyl-CoA + H2O  (cytosol)
   Genes: WP_027251767.1 or WP_027254252.1 or WP_051288335.1

3. Acyl-CoA dehydrogenase (hexanoyl-CoA), EC 1.3.99.3
   FAD + Hexanoyl-CoA (n-C6:0CoA) <=> FADH2 + Trans-Hex-2-enoyl-CoA  (cytosol)
   Genes: WP_027250839.1 or WP_027251388.1 or WP_027251752.1 or WP_027253343.1 or WP_027253778.1

4. 3-hydroxyacyl-CoA dehydratase (3-hydroxyhexanoyl-CoA), EC 4.2.1.74
   (S)-3-Hydroxyhexanoyl-CoA <=> H2O + Trans-Hex-2-enoyl-CoA  (cytosol)
   Genes: WP_027251387.1 or WP_027251767.1 or WP_027254252.1 or WP_051288335.1

5. Acyl-CoA dehydrogenase (octanoyl-CoA), EC 1.3.99.3
   FAD + Octanoyl-CoA (n-C8:0CoA) <=> FADH2 + Trans-Oct-2-enoyl-CoA  (cytosol)
   Genes: WP_027250839.1 or WP_027251388.1 or WP_027251752.1 or WP_027253343.1 or WP_027253778.1

6. 3-hydroxyacyl-CoA dehydratase (3-hydroxyoctanoyl-CoA), EC 4.2.1.74
   (S)-3-Hydroxyoctanoyl-CoA <=> H2O + Trans-Oct-2-enoyl-CoA  (cytosol)
   Genes: WP_027251387.1 or WP_027251767.1 or WP_027254252.1 or WP_051288335.1

7. Acyl-CoA dehydrogenase (dodecanoyl-CoA), EC 1.3.99.3
   Dodecanoyl-CoA (n-C12:0CoA) + FAD => Trans-Dodec-2-enoyl-CoA + FADH2  (cytosol)
   Genes: WP_027250839.1 or WP_027251388.1 or WP_027251752.1 or WP_027253343.1 or WP_027253778.1

8. 3-hydroxyacyl-CoA dehydratase (3-hydroxydodecanoyl-CoA), EC 4.2.1.74
   (S)-3-Hydroxydodecanoyl-CoA <=> Trans-Dodec-2-enoyl-CoA + H2O  (cytosol)
   Genes: WP_027251767.1 or WP_027254252.1 or WP_051288335.1

9. Acyl-CoA dehydrogenase (tetradecanoyl-CoA), EC 1.3.99.3
   FAD + Tetradecanoyl-CoA (n-C14:0CoA) <=> FADH2 + Trans-Tetradec-2-enoyl-CoA  (cytosol)
   Genes: WP_027250839.1 or WP_027251388.1 or WP_027251752.1 or WP_027253343.1 or WP_027253778.1

10. 3-cis-2-trans-enoyl-CoA isomerase, EC 5.3.3.8
   Tetradecenoyl-CoA (n-C14:1CoA) <=> Trans-Tetradec-2-enoyl-CoA  (cytosol)
   Genes: WP_027251767.1 or WP_027251921.1 or WP_027254252.1

11. 3-hydroxyacyl-CoA dehydratase (3-hydroxytetradecanoyl-CoA), EC 4.2.1.74
   (S)-3-Hydroxytetradecanoyl-CoA <=> H2O + Trans-Tetradec-2-enoyl-CoA  (cytosol)
   Genes: WP_027251387.1 or WP_027251767.1 or WP_027254252.1 or WP_051288335.1

12. Acyl-CoA dehydrogenase (octadecanoyl-CoA)
   FAD + Stearoyl-CoA (n-C18:0CoA) <=> FADH2 + Trans-Octadec-2-enoyl-CoA  (cytosol)
   Genes: WP_027250839.1 or WP_027251388.1 or WP_027251752.1 or WP_027253778.1

13. 3-cis-2-trans-enoyl-CoA isomerase, EC 5.3.3.8
   Octadecenoyl-CoA (n-C18:1CoA) <=> Trans-Octadec-2-enoyl-CoA  (cytosol)
   Genes: WP_027251767.1 or WP_027251921.1 or WP_027254252.1

14. 3-hydroxyacyl-CoA dehydratase (3-hydroxyoctadecanoyl-CoA), EC 4.2.1.134
   (S)-3-Hydroxyoctadecanoyl-CoA <=> H2O + Trans-Octadec-2-enoyl-CoA  (cytosol)
   Genes: WP_027251767.1 or WP_027254252.1 or WP_051288335.1

15. 3-cis-2-trans-enoyl-CoA isomerase, EC 5.3.3.8
   Hexadecenoyl-CoA (n-C16:1CoA) <=> Trans-Hexadec-2-enoyl-CoA  (cytosol)
   Genes: WP_027251767.1 or WP_027251921.1 or WP_027254252.1

16. Acyl-CoA dehydrogenase (hexadecanoyl-CoA), EC 1.3.99.3
   FAD + Palmitoyl-CoA (n-C16:0CoA) <=> FADH2 + Trans-Hexadec-2-enoyl-CoA  (cytosol)
   Genes: WP_027250839.1 or WP_027251388.1 or WP_027251752.1 or WP_027253343.1 or WP_027253778.1

17. 3-hydroxyacyl-CoA dehydratase (3-hydroxyhexadecanoyl-CoA), EC 4.2.1.74
   (S)-3-Hydroxyhexadecanoyl-CoA <=> H2O + Trans-Hexadec-2-enoyl-CoA  (cytosol)
   Genes: WP_027251387.1 or WP_027251767.1 or WP_027254252.1 or WP_051288335.1

18. Phosphatidic acid synthase (Ecoli)
   Glycerol 3-phosphate + 0.14 Cis-hexadec-9-enoyl-[acyl-carrier protein] (n-C16:1) + 0.04 Myristoyl-ACP (n-C14:0ACP) + Cis-octadec-11-enoyl-[acyl-carrier protein] (n-C18:1) + 0.72 Palmitoyl-ACP (n-C16:0ACP) + 0.1 Cis-tetradec-7-enoyl-[acyl-carrier protein] (n-C14:1) => 2 Acyl carrier protein + 0.02 Phosphatidate (E.coli)  (cytosol)
   Genes: WP_027250523.1 and WP_027251911.1

19. Acetyl-CoA ACP transacylase, EC 2.3.1.86
   Acyl carrier protein + Acetyl-CoA <=> Acetyl-ACP + CoA  (cytosol)
   Genes: WP_027250754.1 or WP_027250977.1 or WP_027252256.1 or WP_027252869.1 or WP_027253510.1 or (WP_027253507.1 and WP_027253510.1)

20. Beta-ketoacyl-ACP synthase, EC 2.3.1.86
   Acetyl-ACP + H+ + Malonyl-[acyl-carrier protein] => Acyl carrier protein + Acetoacetyl-ACP + CO2  (cytosol)
   Genes: WP_027250754.1 or WP_027250977.1 or WP_027252256.1 or WP_027252869.1 or WP_027253506.1

21. Malonyl-CoA-ACP transacylase, EC 2.3.1.86
   Acyl carrier protein + Malonyl-CoA <=> CoA + Malonyl-[acyl-carrier protein]  (cytosol)
   Genes: WP_027253509.1 or (WP_027253507.1 and WP_027253509.1)

22. Beta-ketoacyl-ACP synthase (2), EC 2.3.1.180
   Acetyl-CoA + H+ + Malonyl-[acyl-carrier protein] => Acetoacetyl-ACP + CO2 + CoA  (cytosol)
   Genes: WP_027250754.1 or WP_027252256.1 or WP_027253510.1

23. 3-hydroxy-myristoyl-ACP synthesis
   Dodecanoyl-ACP (n-C12:0ACP) + 2 H+ + Malonyl-[acyl-carrier protein] + NADPH => (R)-3-Hydroxytetradecanoyl-[acyl-carrier protein] + Acyl carrier protein + CO2 + NADP+  (cytosol)
   Genes: (WP_027252869.1 and WP_027253508.1) or (WP_027253506.1 and WP_027253508.1)

24. Malonyl-ACP decarboxylase, EC 4.1.1.87
   H+ + Malonyl-[acyl-carrier protein] => Acetyl-ACP + CO2  (cytosol)
   Genes: WP_027250754.1 or WP_027250977.1 or WP_027252256.1 or WP_027252869.1

25. CDP-Diacylglycerol synthetase (Ecoli)
   CTP + H+ + 0.02 Phosphatidate (E.coli) <=> Diphosphate + 0.02 CDPdiacylglycerol (E coli)  (cytosol)
   Genes: WP_027251668.1

26. Phosphatidylglycerol synthase (Ecoli)
   Glycerol 3-phosphate + 0.02 CDPdiacylglycerol (E coli) <=> CMP + H+ + 0.02 Phosphatidylglycerophosphate (Ecoli)  (cytosol)
   Genes: WP_027252439.1

27. Phosphatidylglycerol phosphate phosphatase (Ecoli), EC 3.1.3.27
   H2O + 0.02 Phosphatidylglycerophosphate (Ecoli) => Phosphate + 0.02 Phosphatidylglycerol (Ecoli)  (cytosol)
   Genes: WP_027252926.1

28. Phosphatidylserine syntase (Ecoli)
   L-Serine + 0.02 CDPdiacylglycerol (E coli) <=> CMP + H+ + 0.02 Phosphatidylserine (Ecoli)  (cytosol)
   Genes: WP_027251988.1

29. Phosphatidylserine decarboxylase (Ecoli), EC 4.1.1.65
   H+ + 0.02 Phosphatidylserine (Ecoli) => CO2 + 0.02 Phosphatidylethanolamine (ecoli)  (cytosol)
   Genes: WP_027254066.1

30. Acetyl-CoA C-acetyltransferase, EC 2.3.1.9
   2 Acetyl-CoA <=> Acetoacetyl-CoA + CoA  (cytosol)
   Genes: WP_027250957.1 or WP_027251766.1 or WP_027253975.1

31. 3-hydroxyacyl-CoA dehydrogenase (acetoacetyl-CoA), EC 1.1.1.35
   Acetoacetyl-CoA + H+ + NADH <=> (S)-3-Hydroxybutanoyl-CoA + NAD+  (cytosol)
   Genes: WP_027251767.1 or WP_051288335.1

32. 3-hydroxyacyl-CoA dehydrogenase (acetoacetyl-CoA), EC 1.1.1.35
   (S)-3-Hydroxybutanoyl-CoA + NAD+ => Acetoacetyl-CoA + H+ + NADH  (cytosol)
   Genes: WP_027251767.1 or WP_027251921.1 or WP_027252683.1 or WP_051288335.1

33. 3-ketoacyl-CoA thiolase, EC 2.3.1.9
   Acetoacetyl-CoA + CoA => 2 Acetyl-CoA  (cytosol)
   Genes: WP_027251766.1 or WP_027253975.1 or WP_051287899.1

34. Acetyl-CoA C-acyltransferase (butanoyl-CoA) (r), EC 2.3.1.9
   Acetyl-CoA + Butanoyl-CoA <=> 3-Oxohexanoyl-CoA + CoA  (cytosol)
   Genes: WP_027250957.1 or WP_027251766.1 or WP_027253975.1

35. 3-hydroxyacyl-CoA dehydrogenase (3-oxohexanoyl-CoA), EC 1.1.1.35
   3-Oxohexanoyl-CoA + H+ + NADH <=> (S)-3-Hydroxyhexanoyl-CoA + NAD+  (cytosol)
   Genes: WP_027251767.1 or WP_051288335.1

36. 3-hydroxyacyl-CoA dehydrogenase (3-oxohexanoyl-CoA), EC 1.1.1.35
   (S)-3-Hydroxyhexanoyl-CoA + NAD+ => 3-Oxohexanoyl-CoA + H+ + NADH  (cytosol)
   Genes: WP_027251767.1 or WP_027251921.1 or WP_027252683.1 or WP_051288335.1

37. Acetyl-CoA C-acyltransferase (hexanoyl-CoA) (r), EC 2.3.1.9
   Acetyl-CoA + Hexanoyl-CoA (n-C6:0CoA) <=> 3-Oxooctanoyl-CoA + CoA  (cytosol)
   Genes: WP_027251766.1 or WP_027253975.1

38. 3-hydroxyacyl-CoA dehydrogenase (3-oxooctanoyl-CoA), EC 1.1.1.35
   3-Oxooctanoyl-CoA + H+ + NADH <=> (S)-3-Hydroxyoctanoyl-CoA + NAD+  (cytosol)
   Genes: WP_027251767.1 or WP_051288335.1

39. 3-hydroxyacyl-CoA dehydrogenase (3-oxooctanoyl-CoA), EC 1.1.1.35
   (S)-3-Hydroxyoctanoyl-CoA + NAD+ => 3-Oxooctanoyl-CoA + H+ + NADH  (cytosol)
   Genes: WP_027251767.1 or WP_027251921.1 or WP_027252683.1 or WP_051288335.1

40. Acetyl-CoA C-acyltransferase (octanoyl-CoA) (r), EC 2.3.1.9
   Acetyl-CoA + Octanoyl-CoA (n-C8:0CoA) <=> 3-Oxodecanoyl-CoA + CoA  (cytosol)
   Genes: WP_027251766.1 or WP_027253975.1

41. 3-hydroxyacyl-CoA dehydrogenase (3-oxodecanoyl-CoA), EC 1.1.1.35
   3-Oxodecanoyl-CoA + H+ + NADH <=> (S)-3-Hydroxydecanoyl-CoA + NAD+  (cytosol)
   Genes: WP_027251767.1 or WP_051288335.1

42. 3-hydroxyacyl-CoA dehydratase (3-hydroxydecanoyl-CoA), EC 4.2.1.74
   (S)-3-Hydroxydecanoyl-CoA <=> Trans-Dec-2-enoyl-CoA + H2O  (cytosol)
   Genes: WP_027251387.1 or WP_027251767.1 or WP_027254252.1 or WP_051288335.1

43. Acyl-CoA dehydrogenase (decanoyl-CoA), EC 1.3.99.3
   Decanoyl-CoA (n-C10:0CoA) + FAD <=> Trans-Dec-2-enoyl-CoA + FADH2  (cytosol)
   Genes: WP_027250839.1 or WP_027251388.1 or WP_027251752.1 or WP_027253343.1 or WP_027253778.1

44. 3-hydroxyacyl-CoA dehydrogenase (3-oxodecanoyl-CoA), EC 1.1.1.35
   (S)-3-Hydroxydecanoyl-CoA + NAD+ => 3-Oxodecanoyl-CoA + H+ + NADH  (cytosol)
   Genes: WP_027251767.1 or WP_027251921.1 or WP_027252683.1 or WP_051288335.1

45. Acetyl-CoA C-acyltransferase (dodecanoyl-CoA) (r), EC 2.3.1.9
   Acetyl-CoA + Dodecanoyl-CoA (n-C12:0CoA) <=> 3-Oxotetradecanoyl-CoA + CoA  (cytosol)
   Genes: WP_027251766.1 or WP_027253975.1

46. 3-hydroxyacyl-CoA dehydrogenase (3-oxotetradecanoyl-CoA), EC 1.1.1.35
   3-Oxotetradecanoyl-CoA + H+ + NADH <=> (S)-3-Hydroxytetradecanoyl-CoA + NAD+  (cytosol)
   Genes: WP_027251767.1 or WP_051288335.1

47. 3-hydroxyacyl-CoA dehydrogenase (3-oxotetradecanoyl-CoA), EC 1.1.1.35
   (S)-3-Hydroxytetradecanoyl-CoA + NAD+ => 3-Oxotetradecanoyl-CoA + H+ + NADH  (cytosol)
   Genes: WP_027251767.1 or WP_027251921.1 or WP_027252683.1 or WP_051288335.1

48. Acetyl-CoA C-acyltransferase (tetradecanoyl-CoA) (r), EC 2.3.1.9
   Acetyl-CoA + Tetradecanoyl-CoA (n-C14:0CoA) <=> 3-Oxohexadecanoyl-CoA + CoA  (cytosol)
   Genes: WP_027251766.1 or WP_027253975.1

49. 3-hydroxyacyl-CoA dehydrogenase (3-oxohexadecanoyl-CoA), EC 1.1.1.35
   3-Oxohexadecanoyl-CoA + H+ + NADH <=> (S)-3-Hydroxyhexadecanoyl-CoA + NAD+  (cytosol)
   Genes: WP_027251767.1 or WP_051288335.1

50. 3-hydroxyacyl-CoA dehydrogenase (3-oxohexadecanoyl-CoA), EC 1.1.1.35
   (S)-3-Hydroxyhexadecanoyl-CoA + NAD+ => 3-Oxohexadecanoyl-CoA + H+ + NADH  (cytosol)
   Genes: WP_027251767.1 or WP_027251921.1 or WP_027252683.1 or WP_051288335.1

51. Acetyl-CoA acyltransferase (hexadecanoyl-CoA), (r)
   3-Oxooctadecanoyl-CoA + CoA <=> Acetyl-CoA + Palmitoyl-CoA (n-C16:0CoA)  (cytosol)
   Genes: WP_027251766.1 or WP_027253975.1

52. Acetyl-CoA carboxylase, EC 6.4.1.2
   Acetyl-CoA + ATP + Bicarbonate => ADP + H+ + Malonyl-CoA + Phosphate  (cytosol)
   Genes: WP_027251679.1 and WP_027252864.1 and WP_027254104.1 and WP_027254105.1

53. Acetyl-CoA C-acyltransferase (decanoyl-CoA) (r), EC 2.3.1.9
   3-Oxododecanoyl-CoA + CoA => Acetyl-CoA + Decanoyl-CoA (n-C10:0CoA)  (cytosol)
   Genes: WP_027251766.1 or WP_027253975.1

54. 3-hydroxyacyl-CoA dehydrogenase (3-oxododecanoyl-CoA), EC 1.1.1.35
   3-Oxododecanoyl-CoA + H+ + NADH <=> (S)-3-Hydroxydodecanoyl-CoA + NAD+  (cytosol)
   Genes: WP_027251767.1 or WP_051288335.1

55. 3-hydroxyacyl-CoA dehydrogenase (3-oxododecanoyl-CoA), EC 1.1.1.35
   (S)-3-Hydroxydodecanoyl-CoA + NAD+ => 3-Oxododecanoyl-CoA + H+ + NADH  (cytosol)
   Genes: WP_027251767.1 or WP_027251921.1 or WP_027252683.1 or WP_051288335.1

56. 3-hydroxyacyl-CoA dehydrogenase (3-oxooctadecanoyl-CoA), peroxisomal, EC 1.1.1.35
   3-Oxooctadecanoyl-CoA + H+ + NADH <=> (S)-3-Hydroxyoctadecanoyl-CoA + NAD+  (cytosol)
   Genes: WP_027251767.1 or WP_051288335.1

57. 3-hydroxyacyl-CoA dehydrogenase (3-oxooctadecanoyl-CoA), EC 1.1.1.35
   (S)-3-Hydroxyoctadecanoyl-CoA + NAD+ => 3-Oxooctadecanoyl-CoA + H+ + NADH  (cytosol)
   Genes: WP_027251767.1 or WP_027251921.1 or WP_051288335.1

Genes: WP_027250957.1, WP_027251766.1, WP_027253975.1, WP_027251679.1, WP_027252864.1, WP_027254104.1, WP_027254105.1, WP_027250839.1, WP_027251388.1, WP_027251752.1, WP_027253343.1, WP_027253778.1, WP_027250754.1, WP_027250977.1, WP_027252256.1, WP_027252869.1, WP_027253510.1, WP_027253507.1, WP_027251767.1, WP_027251921.1, WP_027254252.1, WP_027251668.1, WP_051288335.1, WP_027251387.1, WP_027252683.1, WP_027253506.1, WP_027253508.1, WP_051287899.1, WP_027253509.1, WP_027250523.1, WP_027251911.1, WP_027252926.1, WP_027252439.1, WP_027254066.1, WP_027251988.1

Subsystem: Membrane Lipid Metabolism